Pentose phosphate pathway - Lysobacter soli
KEGG pathway lsol00030
Organism: Lysobacter soli (Prokaryotes > Bacteria > other Gammaproteobacteria > Lysobacter)
The steps and any description are KEGG's general ones. This genome's genes are matched to them by orthology.
Class: Metabolism > Carbohydrate metabolism

The pentose phosphate pathway is a process of glucose turnover that produces NADPH as reducing equivalents and pentoses as essential parts of nucleotides. There are two different phases in the pathway. One is irreversible oxidative phase in which glucose-6P is converted to ribulose-5P by oxidative decarboxylation, and NADPH is generated. The other is reversible non-oxidative phase in which phosphorylated sugars are interconverted to generate xylulose-5P, ribulose-5P, and ribose-5P. Phosphoribosyl pyrophosphate (PRPP) formed from ribose-5P is an activated compound used in the biosynthesis of histidine and purine/pyrimidine nucleotides. This pathway map also shows the Entner-Doudoroff pathway where 6-P-gluconate is dehydrated and then cleaved into pyruvate and glyceraldehyde-3P.

Pentose phosphate pathway (Pentose phosphate cycle) (module M00004, complete in this genome):
Step 1: beta-D-Glucose 6-phosphate => D-Glucono-1,5-lactone 6-phosphate. beta-D-Glucose 6-phosphate + NADP+ <=> D-Glucono-1,5-lactone 6-phosphate + NADPH + H+ (R02736, EC 1.1.1.363, 1.1.1.49). Catalysed by glucose-6-phosphate 1-dehydrogenase: zwf (GOY17_00850). Alternatively: beta-D-Glucose 6-phosphate + NAD+ <=> D-Glucono-1,5-lactone 6-phosphate + NADH + H+ (R10907, EC 1.1.1.363). Catalysed by glucose-6-phosphate 1-dehydrogenase: zwf.
Step 2: D-Glucono-1,5-lactone 6-phosphate => 6-Phospho-D-gluconate. D-Glucono-1,5-lactone 6-phosphate + H2O <=> 6-Phospho-D-gluconate (R02035, EC 3.1.1.31). Catalysed by 6-phosphogluconolactonase: pgl (GOY17_00845), pgl (GOY17_07610).
Step 3: 6-Phospho-D-gluconate => D-Ribulose 5-phosphate. 6-Phospho-D-gluconate + NADP+ <=> D-Ribulose 5-phosphate + CO2 + NADPH + H+ (R01528, EC 1.1.1.44). Catalysed by 6-phosphogluconate dehydrogenase: gnd (GOY17_02880). Alternatively: 6-Phospho-D-gluconate + NAD+ <=> D-Ribulose 5-phosphate + CO2 + NADH + H+ (R10221, EC 1.1.1.343). Catalysed by 6-phosphogluconate dehydrogenase: gnd.
Step 4: D-Ribulose 5-phosphate <=> D-Xylulose 5-phosphate (R01529, EC 5.1.3.1). Catalysed by ribulose-phosphate 3-epimerase: GOY17_03265.
Step 5: From the product of step 3: D-Ribulose 5-phosphate <=> D-Ribose 5-phosphate. D-Ribose 5-phosphate <=> D-Ribulose 5-phosphate (R01056, EC 5.3.1.6). Catalysed by ribose 5-phosphate isomerase A: rpiA (GOY17_16060).
Step 6: D-Ribose 5-phosphate + D-Xylulose 5-phosphate <=> Sedoheptulose 7-phosphate + D-Glyceraldehyde 3-phosphate. Sedoheptulose 7-phosphate + D-Glyceraldehyde 3-phosphate <=> D-Ribose 5-phosphate + D-Xylulose 5-phosphate (R01641, EC 2.2.1.1). Catalysed by transketolase: tkt (GOY17_15815).
Step 7: Sedoheptulose 7-phosphate + D-Glyceraldehyde 3-phosphate <=> D-Erythrose 4-phosphate + D-Fructose 6-phosphate (R08575, EC 2.2.1.2). Catalysed by transaldolase: tal (GOY17_01365).
Step 8: D-Erythrose 4-phosphate + D-Xylulose 5-phosphate <=> D-Fructose 6-phosphate + D-Glyceraldehyde 3-phosphate. D-Fructose 6-phosphate + D-Glyceraldehyde 3-phosphate <=> D-Erythrose 4-phosphate + D-Xylulose 5-phosphate (R01067, EC 2.2.1.1). Catalysed by transketolase: tkt.
Step 9: D-Fructose 6-phosphate <=> alpha-D-Glucose 6-phosphate. alpha-D-Glucose 6-phosphate <=> D-Fructose 6-phosphate (R13199, EC 5.3.1.9). Catalysed by glucose-6-phosphate isomerase: GOY17_06835.
Step 10: alpha-D-Glucose 6-phosphate <=> beta-D-Glucose 6-phosphate (R02739, EC 5.3.1.9). Catalysed by glucose-6-phosphate isomerase: GOY17_06835.

Entner-Doudoroff pathway, glucose-6P => glyceraldehyde-3P + pyruvate (module M00008, complete in this genome):
Step 1: beta-D-Glucose 6-phosphate => D-Glucono-1,5-lactone 6-phosphate. Reaction R02736 (zwf), as in step 1 of module M00004.
Step 2: D-Glucono-1,5-lactone 6-phosphate => 6-Phospho-D-gluconate. Reaction R02035 (pgl), as in step 2 of module M00004.
Step 3: 6-Phospho-D-gluconate => 2-Dehydro-3-deoxy-6-phospho-D-gluconate. 6-Phospho-D-gluconate <=> 2-Dehydro-3-deoxy-6-phospho-D-gluconate + H2O (R02036, EC 4.2.1.12). Catalysed by phosphogluconate dehydratase: GOY17_00840.
Step 4: 2-Dehydro-3-deoxy-6-phospho-D-gluconate <=> D-Glyceraldehyde 3-phosphate + Pyruvate (R05605, EC 4.1.2.14). Catalysed by 2-dehydro-3-deoxyphosphogluconate aldolase / (4S)-4-hydroxy-2-oxoglutarate aldolase: eda (GOY17_00835), eda (GOY17_01990).

Further reactions:
- D-Fructose 6-phosphate => D-Fructose 1,6-bisphosphate. ATP + D-Fructose 6-phosphate <=> ADP + D-Fructose 1,6-bisphosphate (R00756, EC 2.7.1.11). Catalysed by ATP-dependent phosphofructokinase / diphosphate-dependent phosphofructokinase: GOY17_16170.
- D-Fructose 1,6-bisphosphate <=> D-Glyceraldehyde 3-phosphate. D-Fructose 1,6-bisphosphate <=> Glycerone phosphate + D-Glyceraldehyde 3-phosphate (R01068, EC 4.1.2.13). Catalysed by fructose-bisphosphate aldolase, class I: GOY17_15740.
- D-Ribose 5-phosphate <=> 5-Phospho-alpha-D-ribose 1-diphosphate. ATP + D-Ribose 5-phosphate <=> AMP + 5-Phospho-alpha-D-ribose 1-diphosphate (R01049, EC 2.7.6.1). Catalysed by ribose-phosphate pyrophosphokinase: GOY17_04865.
- 2-Dehydro-3-deoxy-D-gluconate => 2-Dehydro-3-deoxy-6-phospho-D-gluconate. ATP + 2-Dehydro-3-deoxy-D-gluconate <=> ADP + 2-Dehydro-3-deoxy-6-phospho-D-gluconate (R01541, EC 2.7.1.45). Catalysed by 2-dehydro-3-deoxygluconokinase: GOY17_01985.
- D-Fructose 6-phosphate <=> D-Fructose 1,6-bisphosphate. Diphosphate + D-Fructose 6-phosphate <=> Orthophosphate + D-Fructose 1,6-bisphosphate (R00764, EC 2.7.1.90). Catalysed by ATP-dependent phosphofructokinase / diphosphate-dependent phosphofructokinase: GOY17_16170.
- D-Fructose 1,6-bisphosphate => D-Fructose 6-phosphate. D-Fructose 1,6-bisphosphate + H2O <=> D-Fructose 6-phosphate + Orthophosphate (R00762, EC 3.1.3.11). Catalysed by fructose-1,6-bisphosphatase I: GOY17_00110.
- alpha-D-Glucose 6-phosphate <=> beta-D-Fructose 6-phosphate (R02740, EC 5.3.1.9). Catalysed by glucose-6-phosphate isomerase: GOY17_06835.
- D-Gluconic acid => 6-Phospho-D-gluconate. ATP + D-Gluconic acid <=> ADP + 6-Phospho-D-gluconate (R01737, EC 2.7.1.12). Catalysed by gluconokinase: GOY17_08955.
- D-Gluconic acid <=> 2-Keto-D-gluconic acid. D-Gluconic acid + NADP+ <=> 2-Keto-D-gluconic acid + NADPH + H+ (R01739, EC 1.1.1.215). Catalysed by glyoxylate/hydroxypyruvate/2-ketogluconate reductase: GOY17_07015.
- D-Glucono-1,5-lactone => D-Gluconic acid. D-Glucono-1,5-lactone + H2O <=> D-Gluconic acid (R01519, EC 3.1.1.17). Catalysed by gluconolactonase: GOY17_02765.
- D-Ribose <=> D-Ribose 5-phosphate. ATP + D-Ribose <=> ADP + D-Ribose 5-phosphate (R01051, EC 2.7.1.15). Catalysed by ribokinase: GOY17_15145.
- alpha-D-Ribose 1-phosphate <=> D-Ribose 5-phosphate (R01057, EC 5.4.2.2). Catalysed by phosphomannomutase / phosphoglucomutase: GOY17_17875.
- Deoxyribose <=> 2-Deoxy-D-ribose 5-phosphate. 2-Deoxy-D-ribose 5-phosphate + ADP <=> Deoxyribose + ATP (R02750, EC 2.7.1.15). Catalysed by ribokinase: GOY17_15145.

Compounds on the reference map, across all species:
Pyruvate; D-Glucose; D-Fructose 6-phosphate; D-Ribose 5-phosphate; D-Glyceraldehyde 3-phosphate; 5-Phospho-alpha-D-ribose 1-diphosphate; D-Ribose; 3-Phospho-D-glycerate; D-Glucono-1,5-lactone; D-Ribulose 5-phosphate; 2-Dehydro-3-deoxy-D-gluconate; beta-D-Glucose; D-Xylulose 5-phosphate; D-Gluconic acid; D-Glycerate; D-Erythrose 4-phosphate; 6-Phospho-D-gluconate; D-Fructose 1,6-bisphosphate; D-Glyceraldehyde; alpha-D-Ribose 1-phosphate; 2-Phospho-D-glycerate; alpha-D-Glucose 6-phosphate; 2-Deoxy-D-ribose 1-phosphate; 2-Deoxy-D-ribose 5-phosphate; D-Ribose 1,5-bisphosphate; beta-D-Glucose 6-phosphate; D-Ribulose 1,5-bisphosphate; 6-Phospho-2-dehydro-D-gluconate; D-Glucono-1,5-lactone 6-phosphate; Deoxyribose; Sedoheptulose; 2-Amino-2-deoxy-D-gluconate; 2-Dehydro-3-deoxy-6-phospho-D-gluconate; Sedoheptulose 7-phosphate; D-arabino-Hex-3-ulose 6-phosphate; 2-Keto-D-gluconic acid; D-Glucosaminate-6-phosphate

Modules complete in this genome:
- Glucuronate degradation, glucuronate => pyruvate + glyceraldehyde-3P (M00061)
- Pentose phosphate pathway (Pentose phosphate cycle) (M00004)
- PRPP biosynthesis, ribose-5P => PRPP (M00005)
- Pentose phosphate pathway, oxidative phase, glucose-6P => ribulose-5P (M00006)
- Pentose phosphate pathway, non-oxidative phase, fructose-6P => ribose-5P (M00007)
- Entner-Doudoroff pathway, glucose-6P => glyceraldehyde-3P + pyruvate (M00008)

Related pathways:
- Glycolysis / Gluconeogenesis; Pentose and glucuronate interconversions; Galactose metabolism; Purine metabolism; Pyrimidine metabolism; Histidine metabolism; Glyoxylate and dicarboxylate metabolism; Vitamin B6 metabolism
